vitamin K-epoxide cycle in Halopteris paniculata
Subsystem of phaeogem Halopteris paniculata, a genome-scale metabolic model of Halopteris paniculata. It holds 4 reactions and 3 genes.

1. 2-Methyl-3-phytyl-1,4-naphthoquinone:oxidized-dithiothreitol (1.1.4.1-RXN)
   a protein with reduced L-cysteine residues + vitamin K 2,3-epoxide => phylloquinone + H2O + a protein with a disulfide bond  (cytosol)
   Genes: H_paniculata_contig3843_10065_1

2. RXN-19671
   NAD(P)H + phylloquinone + H+ => NAD(P)+ + phylloquinol  (cytosol)
   Genes: predicted_C_okamuranus_12408_vs_H-paniculata_contig7585

3. gamma-glutamyl carboxylase (RXN-10683)
   CO2 + a [protein]-α-L-glutamate + phylloquinol + dioxygen => a [protein] 4-carboxy-L-glutamate + vitamin K 2,3-epoxide + H+ + H2O  (cytosol)
   Genes: H_paniculata_contig21099_5511_1

4. RXN-19672
   phylloquinone + a protein with reduced L-cysteine residues => phylloquinol + a protein with a disulfide bond  (cytosol)
   Genes: H_paniculata_contig3843_10065_1